RNA biosynthesis > transcriptional regulation > transcription factor (BBR/BPC)
Oryza sativa ssp. japonica, MapMan bin assignment (PLAZA 5.0)

Identifier: 15.5.32
Parent bin: RNA biosynthesis > transcriptional regulation

Genes assigned to this bin (5):
LOC4340004 LOC4347983 LOC4347984 LOC9268674 Os03g0237401
